AGORA2 Proteus vulgaris CICC: Biotin metabolism
Organism: Proteus vulgaris CICC
5 reactions and 8 genes.
Reactions are grouped by the subsystem they have in other AGORA2 strains.

1. 8-amino-7-oxononanoate synthase, EC 2.3.1.47
   L-alanine + H+ + Pimeloyl-CoA <=> 8-Amino-7-oxononanoate + CO2 + CoA  (cytoplasm)
   Genes: Proteus_vulgaris_CICC__.RAST.CDS.3436

2. adenosylmethionine-8-amino-7-oxononanoate transaminase, EC 2.6.1.62
   8-Amino-7-oxononanoate + S-Adenosyl-L-methionine <=> S-Adenosyl-4-methylthio-2-oxobutanoate + 7,8-Diaminononanoate  (cytoplasm)
   Genes: Proteus_vulgaris_CICC__.RAST.CDS.3438

3. dethiobiotin synthase, EC 6.3.3.3
   ATP + CO2 + 7,8-Diaminononanoate => ADP + Dethiobiotin + 3 H+ + phosphate  (cytoplasm)
   Genes: Proteus_vulgaris_CICC__.RAST.CDS.3434 or Proteus_vulgaris_CICC__.RAST.CDS.3859

4. Biotin synthase, EC 2.8.1.6
   S-Adenosyl-L-methionine + Dethiobiotin + Sulfur => Biotin + 5-Deoxyadenosine + H+ + L-methionine  (cytoplasm)
   Genes: Proteus_vulgaris_CICC__.RAST.CDS.3437

5. biotin-carboxyl-carrier-protein:carbon-dioxide ligase (ADP-forming)
   Holocarboxylase (biotin covalent bound to Lys residue of apoC) + ATP + Bicarbonate => ADP + Carboxybiotin-carboxyl-carrier protein + H+ + phosphate  (cytoplasm)
   Genes: Proteus_vulgaris_CICC__.RAST.CDS.1984 and unknown gene and Proteus_vulgaris_CICC__.RAST.CDS.1985 and Proteus_vulgaris_CICC__.RAST.CDS.2275

Genes: Proteus_vulgaris_CICC__.RAST.CDS.3438, Proteus_vulgaris_CICC__.RAST.CDS.3436, Proteus_vulgaris_CICC__.RAST.CDS.1984, Proteus_vulgaris_CICC__.RAST.CDS.1985, Proteus_vulgaris_CICC__.RAST.CDS.2275, Proteus_vulgaris_CICC__.RAST.CDS.3437, Proteus_vulgaris_CICC__.RAST.CDS.3434, Proteus_vulgaris_CICC__.RAST.CDS.3859